One subsystem of EMBL GEMs Streptomyces griseoruber NRRL B 1818, a genome-scale metabolic model of Streptomyces griseoruber NRRL B 1818: 12 reactions and 17 genes.
The model file names no subsystems; reactions are grouped by the subsystem or pathway that their identifiers have in BiGG, VMH, KEGG or MetaCyc, so a group may be only a fragment of its pathway.

1. Sedoheptulose 1,7-bisphosphate D-glyceraldehyde-3-phosphate-lyase, EC 4.1.2.13
   Sedoheptulose 1,7-bisphosphate <-> Dihydroxyacetone phosphate + D-Erythrose 4-phosphate  (cytosol)
   Genes: WP_055634143.1

2. Transaldolase, EC 2.2.1.2
   Glyceraldehyde 3-phosphate + Sedoheptulose 7-phosphate <-> D-Erythrose 4-phosphate + D-Fructose 6-phosphate  (cytosol)
   Genes: WP_055635899.1

3. Transketolase, EC 2.2.1.1
   D-Erythrose 4-phosphate + D-Xylulose 5-phosphate <-> D-Fructose 6-phosphate + Glyceraldehyde 3-phosphate  (cytosol)
   Genes: WP_055635141.1 or WP_055635893.1 or (WP_055631638.1 and WP_055635141.1)

4. Transketolase, EC 2.2.1.1
   Alpha-D-Ribose 5-phosphate + D-Xylulose 5-phosphate <-> Glyceraldehyde 3-phosphate + Sedoheptulose 7-phosphate  (cytosol)
   Genes: WP_055635141.1 or WP_055635893.1 or (WP_055631638.1 and WP_055635141.1)

5. Glucose 6-phosphate dehydrogenase, EC 1.1.1.49
   D-Glucose 6-phosphate + NADP+ <-> 6-phospho-D-glucono-1,5-lactone + H+ + NADPH  (cytosol)
   Genes: WP_055635892.1

6. 6-phosphogluconolactonase, EC 3.1.1.31
   6-phospho-D-glucono-1,5-lactone + H2O -> 6-Phospho-D-gluconate + H+  (cytosol)
   Genes: WP_055634976.1 or WP_055635896.1 or WP_079061558.1

7. 6-phosphogluconate dehydratase, EC 4.2.1.12
   6-Phospho-D-gluconate -> 2-Dehydro-3-deoxy-D-gluconate 6-phosphate + H2O  (cytosol)
   Genes: WP_055635205.1

8. 2-dehydro-3-deoxy-phosphogluconate aldolase, EC 4.1.2.55
   2-Dehydro-3-deoxy-D-gluconate 6-phosphate -> Glyceraldehyde 3-phosphate + Pyruvate  (cytosol)
   Genes: WP_055633659.1 or WP_055636316.1

9. Phosphogluconate dehydrogenase, EC 1.1.1.44
   6-Phospho-D-gluconate + NADP+ -> CO2 + NADPH + D-Ribulose 5-phosphate  (cytosol)
   Genes: WP_055632118.1 or WP_055637564.1

10. Ribulose 5-phosphate 3-epimerase, EC 5.1.3.1
   D-Ribulose 5-phosphate <-> D-Xylulose 5-phosphate  (cytosol)
   Genes: WP_055638494.1

11. Ribose-5-phosphate isomerase, EC 5.3.1.6
   Alpha-D-Ribose 5-phosphate <-> D-Ribulose 5-phosphate  (cytosol)
   Genes: WP_055632743.1 or WP_055634227.1

12. Glucose 6 phosphate isomerase, EC 5.3.1.9
   D-Glucose 6-phosphate <-> Beta D glucose 6 phosphate  (cytosol)

Genes: WP_055633659.1, WP_055636316.1, WP_055635205.1, WP_055634143.1, WP_055635892.1, WP_055632118.1, WP_055637564.1, WP_055634976.1, WP_055635896.1, WP_079061558.1, WP_055638494.1, WP_055632743.1, WP_055634227.1, WP_055635899.1, WP_055635141.1, WP_055635893.1, WP_055631638.1

Subsystem: Pentose phosphate pathway